Riboflavin/FAD biosynthesis in Sulfuricystis multivorans J5B

Genome GCF_003966565.1 (Betaproteobacteria); 7 of 12 orthologous groups present.

- ribA, GTP cyclohydrolase II (COG0807; EC 3.5.4.25): EL335_RS12695 (WP_126447466.1, 366 aa)
  GTP + 4 H2O = 2,5-diamino-6-hydroxy-4-(5-phosphoribosylamino)-pyrimidine + formate + 2 phosphate + 3 H(+)
- RibD1, Diaminohydroxyphosphoribosylaminopyrimidine deaminase (COG0117; EC 3.5.4.26): EL335_RS01870 (WP_284155481.1, 353 aa)
  2,5-diamino-6-hydroxy-4-(5-phosphoribosylamino)-pyrimidine + H2O + H(+) = 5-amino-6-(5-phospho-D-ribosylamino)uracil + NH4(+)
- RibD2, 5-amino-6-(5-phosphoribosylamino)uracil reductase (COG1985; EC 1.1.1.193): EL335_RS01870 (WP_284155481.1, 353 aa)
  5-amino-6-(5-phospho-D-ribitylamino)uracil + NADP(+) = 5-amino-6-(5-phospho-D-ribosylamino)uracil + NADPH + H(+)
- RibB, 3,4-dihydroxy-2-butanone 4-phosphate synthase (COG0108; EC 4.1.99.12): EL335_RS12695 (WP_126447466.1, 366 aa)
  D-ribulose 5-phosphate = (2S)-2-hydroxy-3-oxobutyl phosphate + formate + H(+)
- RibE, 6,7-dimethyl-8-ribityllumazine synthase (COG0054; EC 2.5.1.78): EL335_RS12700 (WP_126447468.1, 168 aa)
  (2S)-2-hydroxy-3-oxobutyl phosphate + 5-amino-6-(D-ribitylamino)uracil = 6,7-dimethyl-8-(1-D-ribityl)lumazine + phosphate + 2 H2O + H(+)
- RibC, Riboflavin synthase (COG0307; EC 2.5.1.9): EL335_RS00300 (WP_126443701.1, 195 aa)
  2 6,7-dimethyl-8-(1-D-ribityl)lumazine + H(+) = 5-amino-6-(D-ribitylamino)uracil + riboflavin
- RibF1, FAD synthase (COG0196; EC 2.7.7.2): EL335_RS08595 (WP_126445972.1, 311 aa)
  FMN + ATP + H(+) = FAD + diphosphate
Not found in this genome: gch3 (COG2429), ArfB (COG1402), RibCA (COG1731), RifK (COG1339), RibL (COG0615)
